Organism: Amycolatopsis rifamycinica. Proteins placed by automatic annotation (unreviewed entries).

Member: enoyl-[acyl-carrier-protein] reductase (NADH) (EC 1.3.1.9). Genes: DV20_24605 (A0A066U0X9)
  a 2,3-saturated acyl-[ACP] + NAD(+) = a (2E)-enoyl-[ACP] + NADH + H(+) [RHEA:10240]

Pathway: mycolic acid biosynthesis (lipid metabolism) in Amycolatopsis rifamycinica.
